AGORA2 Fusicatenibacter saccharivorans ERR1022307, a genome-scale metabolic model of Fusicatenibacter saccharivorans ERR1022307: subsystems with one or two reactions

Aminobenzoate degradation
- 4-nitrophenyl phosphate(2-) + H2O => H+ + phosphate + 4-Hydroxynitrobenzene, p-Nitrophenol in the cytosol. 4-Nitrophenyl phosphate phosphohydrolase (EC 3.1.3.1, 3.1.3.2, 3.1.3.41), encoded by ERR1022307.contigs.RAST.CDS.2519.

Glutathione metabolism
- L-cysteinylglycine + H2O => L-cysteine + Glycine in the cytosol. Alanyl Aminopeptidase (Cys-Gly) (EC 3.4.11.1, 3.4.11.2, 3.4.11.23, 3.4.13.-, 3.4.13.18), encoded by (ERR1022307.contigs.RAST.CDS.2055 or ERR1022307.contigs.RAST.CDS.2689) or ERR1022307.contigs.RAST.CDS.2447.
- L-cysteinylglycine + L-glutamate => Reduced glutathione + H2O in the cytosol. Gamma-glutamyltransferase (EC 2.3.2.2), no gene assigned.

Biotin metabolism
- Holocarboxylase (biotin covalent bound to Lys residue of apoC) + ATP + Bicarbonate => ADP + Carboxybiotin-carboxyl-carrier protein + H+ + phosphate in the cytosol. biotin-carboxyl-carrier-protein:carbon-dioxide ligase (ADP-forming), encoded by ERR1022307.contigs.RAST.CDS.3376 and ERR1022307.contigs.RAST.CDS.3378 and unknown gene and ERR1022307.contigs.RAST.CDS.3326.

Benzoate degradation
- 2-Carboxy-2,5-dihydro-5-oxofuran-2-acetate + H+ => 5-Oxo-4,5-dihydrofuran-2-acetate + CO2 in the cytosol. 4-carboxymuconolactone decarboxylase (EC 4.1.1.44), encoded by ERR1022307.contigs.RAST.CDS.1918.

Methane metabolism
- CoM-S-S-CoB + Dihydromethanophenazine <=> Coenzyme B + Coenzyme M + Methanophenazine in the cytosol. Coenzyme B:coenzyme M:methanophenazine oxidoreductase (EC 1.8.98.1), encoded by ERR1022307.contigs.RAST.CDS.2171 or ERR1022307.contigs.RAST.CDS.2172 or ERR1022307.contigs.RAST.CDS.2173.

Heme synthesis
- Coproporphyrinogen III + 2 H+ + O2 => 2 CO2 + 2 H2O + Protoporphyrinogen IX in the cytosol. Coproporphyrinogen Oxidase (O2 Required) (EC 1.3.3.3), encoded by ERR1022307.contigs.RAST.CDS.3432.

Nucleotide sugar metabolism
- dTTP + D-Glucose 1-phosphate + H+ => dTDP-glucose(2-) + Diphosphate in the cytosol. Glucose-1-Phosphate Thymidylyltransferase (EC 2.7.7.24), encoded by ERR1022307.contigs.RAST.CDS.2731.
- dTDP-glucose(2-) => dTDP-4-dehydro-6-deoxy-alpha-D-glucose(2-) + H2O in the cytosol. DTDPglucose 4, 6-Dehydratase (EC 4.2.1.46), encoded by ERR1022307.contigs.RAST.CDS.2558 or ERR1022307.contigs.RAST.CDS.1111.

Lipopolysaccharide biosynthesis
- phosphate + Sucrose <=> D-Fructose + D-Glucose 1-phosphate in the cytosol. Glucosyltransferase IV, reversible (EC 2.4.1.-), encoded by ERR1022307.contigs.RAST.CDS.2353.
- dTDP-4-dehydro-6-deoxy-L-mannose(2-) + H+ + NADPH <=> dTDP-L-rhamnose + NADP+ in the cytosol. dTDP-4-dehydrorhamnose reductase, reversible (EC 1.1.1.133), encoded by ERR1022307.contigs.RAST.CDS.331 or ERR1022307.contigs.RAST.CDS.1106 or ERR1022307.contigs.RAST.CDS.2730.

tRNA Charging
- ATP + L-glutamate + tRNA (Glu) => AMP + L-Glutamyl-tRNA(Glu) + Diphosphate in the cytosol. Glutamyl-tRNA synthetase (EC 6.1.1.17), encoded by ERR1022307.contigs.RAST.CDS.622.

Miscellaneous
- CO2 + H2O <=> H+ + Bicarbonate in the cytosol. Carboxylic Acid Dissociation (EC 4.2.1.1), no gene assigned.

Squalene and cholesterol synthesis
- Isopentenyl diphosphate <=> Dimethylallyl diphosphate in the cytosol. Isopentenyl-Diphosphate D-Isomerase (EC 5.3.3.2), encoded by ERR1022307.contigs.RAST.CDS.1611.

Oxidative phosphorylation
- H2O + Diphosphate => H+ + 2 phosphate in the cytosol. Inorganic Diphosphatase (EC 3.6.1.1), encoded by ERR1022307.contigs.RAST.CDS.1649.

Selenoamino acid metabolism
- ATP + H2O + Selenide => AMP + phosphate + Selenophosphate in the cytosol. Selenophosphate Synthase (EC 2.7.9.3), encoded by ERR1022307.contigs.RAST.CDS.2567.

ROS detoxification
- Hydrogen peroxide + Reduced thioredoxin => 2 H2O + Oxidized thioredoxin in the cytosol. hydrogen peroxide reductase (thioredoxin) (EC 1.11.1.7), encoded by ERR1022307.contigs.RAST.CDS.3023.

Sulfur metabolism
- H+ + NADPH + Oxidized thioredoxin <=> NADP+ + Reduced thioredoxin in the cytosol. Thioredoxin reductase (EC 1.8.1.9), encoded by ERR1022307.contigs.RAST.CDS.905.